Pyridoxal 5'-phosphate salvage in Aspergillus niger CBS 513.88

Class: Cofactor metabolism. Proteins placed by automatic annotation (unreviewed entries).

Other members. Genes: An14g04050 (A2R3E9)
